Organism: Davidia involucrata
Source: MapMan bin assignment (PLAZA 5.0)

Genes assigned to this bin (4):
Dinv28596, Dinv35516, Dinv32457, Dinv37086

MapMan bin: Lipid metabolism > fatty acid biosynthesis > acetyl-CoA carboxylation > polymeric acetyl-CoA carboxylase complex > carboxyltransferase subunit alpha
Identifier: 5.1.3.2.1
Parent bin: Lipid metabolism > fatty acid biosynthesis > acetyl-CoA carboxylation > polymeric acetyl-CoA carboxylase complex
